3,4-dihydroxybenzoate biosynthesis in Shinella kummerowiae

Class: Aromatic compound metabolism. Proteins placed by automatic annotation (unreviewed entries).

Sub-pathway: 3,4-dihydroxybenzoate from 3-dehydroquinate
Step 2 of 2: 3-dehydroshikimate dehydratase (EC 4.2.1.118). Genes: GR138_08785 (A0A6N8S8B7)
  3-dehydroshikimate = 3,4-dihydroxybenzoate + H2O [RHEA:24848]
